# bmp5
Organism: Danio rerio

Receptors in cell-cell communication lists:
- ACVR1_BMPR2_1: listed by CellChatDB; BMP signalling; secreted signaling; KEGG: mmu04350; PMID 26893264
- ACVR1_BMPR2_2: listed by CellChatDB; BMP signalling; secreted signaling; KEGG: mmu04350; PMID 26893264
- acvr1ba+acvr2aa: listed by CellChatDB; BMP signalling; secreted signaling; KEGG: mmu04350; PMID 26893264
- acvr1ba+acvr2ab: listed by CellChatDB; BMP signalling; secreted signaling; KEGG: mmu04350; PMID 26893264
- acvr1ba+acvr2ba: listed by CellChatDB; BMP signalling; secreted signaling; KEGG: mmu04350; PMID 26893264
- acvr1ba+acvr2bb: listed by CellChatDB; BMP signalling; secreted signaling; KEGG: mmu04350; PMID 26893264
- acvr1bb+acvr2aa: listed by CellChatDB; BMP signalling; secreted signaling; KEGG: mmu04350; PMID 26893264
- acvr1bb+acvr2ab: listed by CellChatDB; BMP signalling; secreted signaling; KEGG: mmu04350; PMID 26893264
- acvr1bb+acvr2ba: listed by CellChatDB; BMP signalling; secreted signaling; KEGG: mmu04350; PMID 26893264
- acvr1bb+acvr2bb: listed by CellChatDB; BMP signalling; secreted signaling; KEGG: mmu04350; PMID 26893264
- bmpr1aa+acvr2aa: listed by CellChatDB; BMP signalling; secreted signaling; KEGG: mmu04350; PMID 26893264
- bmpr1aa+acvr2ab: listed by CellChatDB; BMP signalling; secreted signaling; KEGG: mmu04350; PMID 26893264
- bmpr1aa+acvr2ba: listed by CellChatDB; BMP signalling; secreted signaling; KEGG: mmu04350; PMID 26893264
- bmpr1aa+acvr2bb: listed by CellChatDB; BMP signalling; secreted signaling; KEGG: mmu04350; PMID 26893264
- bmpr1aa+bmpr2b: listed by CellChatDB; BMP signalling; secreted signaling; KEGG: mmu04350; PMID 26893264
- bmpr1ab+acvr2aa: listed by CellChatDB; BMP signalling; secreted signaling; KEGG: mmu04350; PMID 26893264
- bmpr1ab+acvr2ab: listed by CellChatDB; BMP signalling; secreted signaling; KEGG: mmu04350; PMID 26893264
- bmpr1ab+acvr2ba: listed by CellChatDB; BMP signalling; secreted signaling; KEGG: mmu04350; PMID 26893264
- bmpr1ab+acvr2bb: listed by CellChatDB; BMP signalling; secreted signaling; KEGG: mmu04350; PMID 26893264
- bmpr1ab+bmpr2b: listed by CellChatDB; BMP signalling; secreted signaling; KEGG: mmu04350; PMID 26893264
- bmpr1ba+acvr2aa: listed by CellChatDB; BMP signalling; secreted signaling; KEGG: mmu04350; PMID 26893264
- bmpr1ba+acvr2ab: listed by CellChatDB; BMP signalling; secreted signaling; KEGG: mmu04350; PMID 26893264
- bmpr1ba+acvr2ba: listed by CellChatDB; BMP signalling; secreted signaling; KEGG: mmu04350; PMID 26893264
- bmpr1ba+acvr2bb: listed by CellChatDB; BMP signalling; secreted signaling; KEGG: mmu04350; PMID 26893264
- bmpr1ba+bmpr2b: listed by CellChatDB; BMP signalling; secreted signaling; KEGG: mmu04350; PMID 26893264
- bmpr1bb+acvr2aa: listed by CellChatDB; BMP signalling; secreted signaling; KEGG: mmu04350; PMID 26893264
- bmpr1bb+acvr2ab: listed by CellChatDB; BMP signalling; secreted signaling; KEGG: mmu04350; PMID 26893264
- bmpr1bb+acvr2ba: listed by CellChatDB; BMP signalling; secreted signaling; KEGG: mmu04350; PMID 26893264
- bmpr1bb+acvr2bb: listed by CellChatDB; BMP signalling; secreted signaling; KEGG: mmu04350; PMID 26893264
- bmpr1bb+bmpr2b: listed by CellChatDB; BMP signalling; secreted signaling; KEGG: mmu04350; PMID 26893264
- hjv: listed by ConnectomeDB2025; inferred from the human pair; PMID 23029472
- rgma: listed by ConnectomeDB2025; inferred from the human pair; PMID 23029472
- rgmb: listed by ConnectomeDB2025; inferred from the human pair; PMID 23029472